Metabolic network maranas_iMA945 of Salmonella typhimurium (strain LT2 / SGSC1412 / ATCC 700720): one group of reactions.

- Murein L,D-carboxypeptidase (murein5p5p) (periplasm) (MLDCP2App): Two linked disacharide pentapeptide murein units (uncrosslinked, middle of chain) + H2O => D-alanyl-D-alanine + Two linked disacharide pentapeptide and tripeptide murein units (uncrosslinked, middle of chain) [periplasmic space]
- Murein L,D-carboxypeptidase (murein5px3p) (periplasm) (MLDCP3App): 4 H(+) + Two disacharide linked murein units, pentapeptide corsslinked tripeptide (A2pm->A2pm) (middle of chain) + H2O => D-alanyl-D-alanine + two disacharide linked murein units, tripeptide crosslinked tripeptide (A2pm->A2pm) (middle of chain) [periplasmic space]
- Murein L,D-carboxypeptidase (murein5px4p) (periplasm) (MLDCP1App): two disacharide linked murein units, pentapeptide crosslinked tetrapeptide (A2pm->D-ala) (middle of chain) + H2O => D-alanyl-D-alanine + a peptidoglycan with D,D tripeptide-tetrapeptide crosslinks  (meso-diaminopimelate containing) + 4 H(+) [periplasmic space]

Group: Hydrolases: acting on peptide bonds (peptidases) (EC 3.4)
